1-deoxy-D-xylulose 5-phosphate biosynthesis in Panicum hallii var. hallii

Class: Metabolic intermediate biosynthesis. Proteins placed by automatic annotation (unreviewed entries).

Sub-pathway: 1-deoxy-D-xylulose 5-phosphate from D-glyceraldehyde 3-phosphate and pyruvate
Step 1 of 1: 1-deoxy-D-xylulose-5-phosphate synthase (EC 2.2.1.7). Genes: GQ55_4G342500 (A0A2T7E340), GQ55_3G272900 (A0A2T7EDW4), GQ55_2G056700 (A0A2T7ELS5)
  D-glyceraldehyde 3-phosphate + pyruvate + H(+) = 1-deoxy-D-xylulose 5-phosphate + CO2 [RHEA:12605]
